# Allograft rejection - Lemur catta (Ring-tailed lemur)
KEGG pathway lcat05330
Organism: Lemur catta (Ring-tailed lemur) (Eukaryotes > Animals > Mammals > Primates)
Projected from a reference pathway through KEGG orthologs, so not all of it need apply to this organism.
Class: Human Diseases > Immune disease

[Interactions and regulation (reference wiring, genes placed by orthology)]
  CD80/CD86 activates CD28.
  FASLG activates FAS.
  CD40LG activates CD40.
  123643379 [IGH] group (123643379 [IGH], 123643441 [IGH], 123643449 [IGH], 123643456 [IGH], 123643464 [IGH]) binds 123631673 [MHC1] group (123631673 [MHC1], 123631675 [MHC1], 123631677 [MHC1], 123631716 [MHC1], 123631796 [MHC2], 123631797 [MHC2], 123631798 [MHC2], 123631799 [MHC2], 123631804 [MHC2], 123631807 [MHC2], 123631808 [MHC2], 123631809 [MHC2], 123631812 [MHC2], 123631813 [MHC2], 123631814 [MHC2]).

[Genes]
  123650592: LOW QUALITY PROTEIN: granzyme B-like [K01353; EC 3.4.21.79]
  TNF (123631724): tumor necrosis factor [K03156]
  CD40 (123622328): tumor necrosis factor receptor superfamily member 5 isoform X1 [K03160]
  CD40LG (123628863): CD40 ligand [K03161]
  FASLG (123634668): tumor necrosis factor ligand superfamily member 6 [K04389]
  FAS (123649928): tumor necrosis factor receptor superfamily member 6 isoform X1 [K04390]
  IFNG (123640661): interferon gamma [K04687]
  IL12A (123646097): interleukin-12 subunit alpha [K05406]
  CD80 (123630513): T-lymphocyte activation antigen CD80 isoform X1 [K05412]
  CD86 (123630490): T-lymphocyte activation antigen CD86 isoform X1 [K05413]
  IL12B (123638007): interleukin-12 subunit beta [K05425]
  IL5 (123637751): interleukin-5 [K05428]
  IL2 (123637712): interleukin-2 [K05429]
  IL4 (123637755): interleukin-4 isoform X1 [K05430]
  IL10 (123627137): interleukin-10 isoform X1 [K05443]
  CD28 (123643862): T-cell-specific surface glycoprotein CD28 isoform X1 [K06470]
  123631673: class I histocompatibility antigen, Gogo-B*0102 alpha chain-like isoform X1 [K06751]
  123631675: patr class I histocompatibility antigen, B-2 alpha chain-like isoform X1 [K06751]
  123631677: patr class I histocompatibility antigen, A-2 alpha chain-like [K06751]
  123631716: HLA class I histocompatibility antigen, alpha chain G-like isoform X1 [K06751]
  123631796: mamu class II histocompatibility antigen, DR alpha chain [K06752]
  123631797: HLA class II histocompatibility antigen, DRB1 beta chain-like [K06752]
  123631798: HLA class II histocompatibility antigen, DQ alpha 2 chain [K06752]
  123631799: HLA class II histocompatibility antigen, DQ beta 1 chain-like [K06752]
  123631804: HLA class II histocompatibility antigen, DO beta chain isoform X1 [K06752]
  123631807: HLA class II histocompatibility antigen, DM beta chain [K06752]
  123631808: HLA class II histocompatibility antigen, DM alpha chain isoform X1 [K06752]
  123631809: HLA class II histocompatibility antigen, DO alpha chain isoform X1 [K06752]
  123631812: HLA class II histocompatibility antigen, DP alpha 1 chain isoform X1 [K06752]
  123631813: HLA class II histocompatibility antigen, DP beta 1 chain-like isoform X1 [K06752]
  123631814: HLA class II histocompatibility antigen, DP beta 1 chain [K06752]
  123643379: LOW QUALITY PROTEIN: uncharacterized protein LOC123643379 [K06856]
  123643441: immunoglobulin gamma-1 heavy chain-like [K06856]
  123643449: immunoglobulin delta heavy chain-like [K06856]
  123643456: immunoglobulin epsilon heavy chain-like [K06856]
  123643464: uncharacterized protein LOC123643464 [K06856]
  PRF1 (123649945): perforin-1 [K07818]
